16S rRNA modification in Oryzomicrobium terrae TPP412

Genome GCF_008274805.1 (Betaproteobacteria); 11 of 16 orthologous groups present.

- RsmA, 16S rRNA A1518 and A1519 N6-dimethyltransferase RsmA/KsgA/DIM1 (COG0030; EC 2.1.1.182): OTERR_RS13340 (WP_149426068.1, 267 aa)
- RsmB, 16S rRNA C967 or C1407 C5-methylase, RsmB/RsmF family (COG0144; EC 2.1.1.176): OTERR_RS00110 (WP_082396521.1, 469 aa), OTERR_RS11975 (WP_223116064.1, 432 aa)
- RsmD, 16S rRNA G966 N2-methylase RsmD (COG0742; EC 2.1.1.171): OTERR_RS02020 (WP_054621924.1, 188 aa)
- RsmE, 16S rRNA U1498 N3-methylase RsmE (COG1385; EC 2.1.1.193): OTERR_RS13165 (WP_149426053.1, 252 aa)
- RsmG, 16S rRNA G527 N7-methylase RsmG (COG0357; EC 2.1.1.170): OTERR_RS15890 (WP_149426361.1, 215 aa)
- RmsH, 16S rRNA C1402 N4-methylase RsmH (COG0275; EC 2.1.1.199): OTERR_RS12925 (WP_149426016.1, 310 aa)
- RsmI, 16S rRNA C1402 (ribose-2'-O) methylase RsmI (COG0313; EC 2.1.1.198): OTERR_RS08580 (WP_149425478.1, 243 aa), OTERR_RS12955 (WP_149426020.1, 285 aa)
- RimM, 16S rRNA maturation factor RimM (COG0806): OTERR_RS03975 (WP_054621982.1, 191 aa)
- RsuA, 16S rRNA U516 or 23S rRNA U2605 pseudouridylate synthase RsuA (COG1187; EC 5.4.99.19): OTERR_RS00055 (WP_149424484.1, 233 aa), OTERR_RS06385 (WP_246154376.1, 345 aa), OTERR_RS11505 (WP_149425839.1, 188 aa), OTERR_RS16260 (WP_149424867.1, 665 aa)
- YbeY, 16S rRNA maturation RNase YbeY (COG0319): OTERR_RS02175 (WP_149424719.1, 169 aa)
- RlmE, 16S rRNA U1369 methylase RlmE/FtsJ (COG0293): OTERR_RS05520 (WP_054622403.1, 206 aa)
Not found in this genome: RsmC (COG2813), IMP4 (COG2136), Nop10 (COG2260), Tsr3 (COG2042), GAR1 (COG3277)
